L-histidine degradation into L-glutamate in Microbacterium kyungheense

Class: Amino-acid degradation. Proteins placed by automatic annotation (unreviewed entries).

Sub-pathway: N-formimidoyl-L-glutamate from L-histidine
Step 1 of 3: histidine ammonia-lyase (EC 4.3.1.3). Genes: FB391_1628 (A0A543F198)
  L-histidine = trans-urocanate + NH4(+) [RHEA:21232]
Step 2 of 3: urocanate hydratase (EC 4.2.1.49). Genes: hutU (FB391_1629, A0A543F1A6)
  4-imidazolone-5-propanoate = trans-urocanate + H2O [RHEA:13101]
Step 3 of 3: imidazolonepropionase (EC 3.5.2.7). Genes: hutI (FB391_1630, A0A543F1A1)
  4-imidazolone-5-propanoate + H2O = N-formimidoyl-L-glutamate [RHEA:23660]
